Tetrahydrofolate interconversion in Tractidigestivibacter scatoligenes

Class: One-carbon metabolism. Proteins placed by automatic annotation (unreviewed entries).

Member: glycine hydroxymethyltransferase (EC 2.1.2.1). Genes: glyA (AUL39_00080, A0A117J4Q7)
  (6R)-5,10-methylene-5,6,7,8-tetrahydrofolate + glycine + H2O = (6S)-5,6,7,8-tetrahydrofolate + L-serine [RHEA:15481]
Member: methylenetetrahydrofolate reductase (NADH) (EC 1.5.1.54); methylenetetrahydrofolate reductase [NAD(P)H] (EC 1.5.1.20). Genes: AUL39_02485 (A0A124EH19)
  (6S)-5-methyl-5,6,7,8-tetrahydrofolate + NAD(+) = (6R)-5,10-methylene-5,6,7,8-tetrahydrofolate + NADH + H(+) [RHEA:19821]
Member: formate--tetrahydrofolate ligase (EC 6.3.4.3). Genes: fhs (AUL39_05820, A0A100YVL8)
  (6S)-5,6,7,8-tetrahydrofolate + formate + ATP = (6R)-10-formyltetrahydrofolate + ADP + phosphate [RHEA:20221]
Member: methylenetetrahydrofolate dehydrogenase (NADP(+)) (EC 1.5.1.5); methenyltetrahydrofolate cyclohydrolase (EC 3.5.4.9). Genes: folD (AUL39_05810, A0A100YVK5)
  (6R)-5,10-methylene-5,6,7,8-tetrahydrofolate + NADP(+) = (6R)-5,10-methenyltetrahydrofolate + NADPH [RHEA:22812]
  (6R)-5,10-methenyltetrahydrofolate + H2O = (6R)-10-formyltetrahydrofolate + H(+) [RHEA:23700]
